MapMan bin: Lipid metabolism > sphingolipid biosynthesis > sphingosine transfer protein
Species: Capsicum annuum
Database: MapMan bin assignment (PLAZA 5.0)
Identifier: 5.4.7
Parent bin: Lipid metabolism > sphingolipid biosynthesis

Genes assigned to this bin (2):
- CAN.G1205.2
- CAN.G660.44
